A6JEW1
Organism: Rattus norvegicus (translated from human by orthology)
Identifier: A6JEW1

Regulation collected from pathway and interaction resources:
- Nr1i2 (Nuclear receptor subfamily 1 group I member 2) induces transcription of A6JEW1 [HTRI, HTRIdb, DoRothEA confidence D; PMID 19129222]
- Binding partners, no direction known: A6JEW1 [HINT, HPRD; PMID 14718928, 15654769]; Arl1 [HPRD, Lit-BM-17; PMID 12972563]; Atf4 [HuRI, InnateDB, IntAct; PMID 25416956, 32296183]; Tfip11 [HuRI, IntAct; PMID 25416956, 32296183]; Vps52 [HuRI, IntAct; PMID 25416956, 32296183]